Pathway: Vitamin B6 metabolism - Thiomicrolovo immobilis
KEGG pathway timm00750
Organism: Thiomicrolovo immobilis (Prokaryotes > Bacteria > Campylobacterota > Thiomicrolovo)
Derived from the reference map by orthology, which does not show that the pathway is active here.
Only part of this genome's gene assignments is listed here.
Class: Metabolism > Metabolism of cofactors and vitamins

Reactions
* O-Phospho-4-hydroxy-L-threonine => 2-Amino-3-oxo-4-phosphonooxybutyrate. O-Phospho-4-hydroxy-L-threonine + NAD+ <=> 2-Amino-3-oxo-4-phosphonooxybutyrate + NADH + H+ (R05681, EC 1.1.1.262). Catalysed by 4-hydroxythreonine-4-phosphate dehydrogenase: pdxA (WCX72_05850).
* 2-Amino-3-oxo-4-phosphonooxybutyrate => 3-Amino-2-oxopropyl phosphate. 2-Amino-3-oxo-4-phosphonooxybutyrate <=> 3-Amino-2-oxopropyl phosphate + CO2 (R07406, EC 1.1.1.262). Catalysed by 4-hydroxythreonine-4-phosphate dehydrogenase: pdxA.
* O-Phospho-4-hydroxy-L-threonine => 4-Hydroxy-L-threonine. O-Phospho-4-hydroxy-L-threonine + H2O <=> 4-Hydroxy-L-threonine + Orthophosphate (R05086, EC 4.2.3.1). Catalysed by threonine synthase: thrC (WCX72_07065).
